L-threonine biosynthesis in Idiomarina tyrosinivorans

Class: Amino-acid biosynthesis. Proteins placed by automatic annotation (unreviewed entries).

Sub-pathway: L-threonine from L-aspartate
Step 1 of 5: aspartate kinase (EC 2.7.2.4); homoserine dehydrogenase (EC 1.1.1.3). Genes: CWI84_08125 (A0A432ZPU2)
  L-aspartate + ATP = 4-phospho-L-aspartate + ADP [RHEA:23776]
  L-homoserine + NAD(+) = L-aspartate 4-semialdehyde + NADH + H(+) [RHEA:15757]
  L-homoserine + NADP(+) = L-aspartate 4-semialdehyde + NADPH + H(+) [RHEA:15761]
Step 2 of 5: aspartate-semialdehyde dehydrogenase (EC 1.2.1.11). Genes: asd (CWI84_08770, A0A432ZP73)
  L-aspartate 4-semialdehyde + phosphate + NADP(+) = 4-phospho-L-aspartate + NADPH + H(+) [RHEA:24284]
